A KEGG organism pathway
Organism: Vreelandella sp. SM1641 (Prokaryotes > Bacteria > other Gammaproteobacteria > Vreelandella)
Projected from a reference pathway through KEGG orthologs, so not all of it need apply to this organism.

Reaction sequence 1 (genes listed for only part of it)
(1) L-Lysine => 5-Aminopentanamide. Reaction R00449. No gene is listed for this step.
(2) 5-Aminopentanamide => 5-Aminopentanoate. Reaction R02273. No gene is listed for this step.
(3) 5-Aminopentanoate <=> 5-Oxopentanoate. 5-Aminopentanoate + 2-Oxoglutarate <=> 5-Oxopentanoate + L-Glutamate (R02274, EC 2.6.1.48). Catalysed by 4-aminobutyrate aminotransferase / (S)-3-amino-2-methylpropionate transaminase / 5-aminovalerate transaminase: gabT (V8F66_03500).
(4) 5-Oxopentanoate <=> Glutarate. 5-Oxopentanoate + NAD+ + H2O <=> Glutarate + NADH + H+ (R02401, EC 1.2.1.20). Catalysed by succinate-semialdehyde dehydrogenase / glutarate-semialdehyde dehydrogenase: V8F66_06320, V8F66_09850, V8F66_14255, V8F66_14980, V8F66_18725.
(5) Glutarate + 2-Oxoglutarate => (S)-2-Hydroxyglutarate + Succinate. Reaction R12216. No gene is listed for this step.
(6) (S)-2-Hydroxyglutarate => 2-Oxoglutarate. Reaction R12217. No gene is listed for this step.
(7) From the product of step 4: Glutarate => Glutaryl-CoA. Glutarate + Succinyl-CoA <=> Glutaryl-CoA + Succinate (R13035, EC 2.8.3.-). Catalysed by glutaryl-CoA transferase: V8F66_03515.
(8) Glutaryl-CoA => Crotonoyl-CoA. Glutaryl-CoA + Electron-transferring flavoprotein <=> Crotonoyl-CoA + Reduced electron-transferring flavoprotein + CO2 (R02488, EC 1.3.8.6). Catalysed by glutaryl-CoA dehydrogenase: V8F66_03520.
(9) Crotonoyl-CoA => (S)-3-Hydroxybutanoyl-CoA. (S)-3-Hydroxybutanoyl-CoA <=> Crotonoyl-CoA + H2O (R03026, EC 4.2.1.17). Catalysed by 3-hydroxyacyl-CoA dehydrogenase / enoyl-CoA hydratase / 3-hydroxybutyryl-CoA epimerase / enoyl-CoA isomerase: fadB (V8F66_13045).
(10) (S)-3-Hydroxybutanoyl-CoA <=> Acetoacetyl-CoA. (S)-3-Hydroxybutanoyl-CoA + NAD+ <=> Acetoacetyl-CoA + NADH + H+ (R01975, EC 1.1.1.35). Catalysed by 3-hydroxyacyl-CoA dehydrogenase / enoyl-CoA hydratase / 3-hydroxybutyryl-CoA epimerase / enoyl-CoA isomerase: fadB.
(11) Acetoacetyl-CoA => Acetyl-CoA. 2 Acetyl-CoA <=> CoA + Acetoacetyl-CoA (R00238, EC 2.3.1.9). Catalysed by acetyl-CoA C-acetyltransferase: V8F66_01625, V8F66_13190, V8F66_21120, V8F66_22420.

Further reactions
* L-Lysine <=> D-Lysine (R00460, EC 5.1.1.10). Catalysed by amino-acid racemase: V8F66_05585.
* D-Lysine <=> 6-Amino-2-oxohexanoate (R13034). Catalysed by D-lysine oxidase: V8F66_10570.
* Delta1-Piperideine-2-carboxylate => L-Pipecolate. L-Pipecolate + NADP+ <=> Delta1-Piperideine-2-carboxylate + NADPH + H+ (R02203, EC 1.5.1.21). Catalysed by delta1-piperideine-2-carboxylate reductase: V8F66_04810.
* 2-Oxoadipate => (R)-2-Hydroxyglutarate. 2-Oxoadipate + Oxygen <=> (R)-2-Hydroxyglutarate + CO2 (R13011, EC 1.13.11.93). Catalysed by 2-oxoadipate dioxygenase/decarboxylase: V8F66_21345.
* (R)-2-Hydroxyglutarate <=> 2-Oxoglutarate (R13036, EC 1.1.-.-). Catalysed by (R)-2-hydroxyglutarate dehydrogenase: V8F66_07375.
* [Dihydrolipoyllysine-residue succinyltransferase] S-glutaryldihydrolipoyllysine => Glutaryl-CoA. Glutaryl-CoA + Enzyme N6-(dihydrolipoyl)lysine <=> CoA + [Dihydrolipoyllysine-residue succinyltransferase] S-glutaryldihydrolipoyllysine (R02571, EC 2.3.1.61). Catalysed by 2-oxoglutarate dehydrogenase E2 component (dihydrolipoamide succinyltransferase): odhB (V8F66_05875).
* Enzyme N6-(dihydrolipoyl)lysine => Enzyme N6-(lipoyl)lysine. Enzyme N6-(dihydrolipoyl)lysine + NAD+ <=> Enzyme N6-(lipoyl)lysine + NADH + H+ (R07618, EC 1.8.1.4). Catalysed by dihydrolipoyl dehydrogenase: lpdA (V8F66_05880), V8F66_10995.
* Acetoacetate + Butanoyl-CoA => Acetoacetyl-CoA. Butanoyl-CoA + Acetoacetate <=> Butanoic acid + Acetoacetyl-CoA (R01365, EC 2.8.3.9). Catalysed by acetate CoA/acetoacetate CoA-transferase alpha subunit: V8F66_01165.
* 4-Trimethylammoniobutanal => 4-Trimethylammoniobutanoate. 4-Trimethylammoniobutanal + NAD+ + H2O <=> 4-Trimethylammoniobutanoate + NADH + H+ (R03283, EC 1.2.1.3). Catalysed by aldehyde dehydrogenase (NAD+): V8F66_14260, V8F66_18910, V8F66_21485.
* 4-Trimethylammoniobutanoate => Carnitine. 4-Trimethylammoniobutanoate + 2-Oxoglutarate + Oxygen <=> Carnitine + Succinate + CO2 (R02397, EC 1.14.11.1). Catalysed by gamma-butyrobetaine dioxygenase: V8F66_13835.

Name of this pathway: Lysine degradation - Vreelandella sp. SM1641
KEGG pathway vrs00310
Class: Metabolism > Amino acid metabolism
